Organism: Slackia heliotrinireducens DSM 20476. Proteins placed by automatic annotation (unreviewed entries).

Sub-pathway: N(2)-acetyl-L-ornithine from L-glutamate
Step 1 of 4: amino-acid N-acetyltransferase (EC 2.3.1.1); glutamate N-acetyltransferase (EC 2.3.1.35). Genes: argJ (Shel_22010, C7N0Y9)
  L-glutamate + acetyl-CoA = N-acetyl-L-glutamate + CoA + H(+) [RHEA:24292]
  N(2)-acetyl-L-ornithine + L-glutamate = N-acetyl-L-glutamate + L-ornithine [RHEA:15349]
Step 2 of 4: acetylglutamate kinase (EC 2.7.2.8). Genes: argB (Shel_22020, C7N0Z0)
  N-acetyl-L-glutamate + ATP = N-acetyl-L-glutamyl 5-phosphate + ADP [RHEA:14629]
Step 3 of 4: N-acetyl-gamma-glutamyl-phosphate reductase (EC 1.2.1.38). Genes: argC (Shel_22000, C7N0Y8)
  N-acetyl-L-glutamate 5-semialdehyde + phosphate + NADP(+) = N-acetyl-L-glutamyl 5-phosphate + NADPH + H(+) [RHEA:21588]

Sub-pathway: carbamoyl phosphate from bicarbonate
Step 1 of 1: carbamoyl-phosphate synthase (glutamine-hydrolyzing) (EC 6.3.5.5). Genes: carA (Shel_13220, C7N611)
  hydrogencarbonate + L-glutamine + 2 ATP + H2O = carbamoyl phosphate + L-glutamate + 2 ADP + phosphate + 2 H(+) [RHEA:18633]
  L-glutamine + H2O = L-glutamate + NH4(+) [RHEA:15889]
Step 1 of 1: carbamoyl-phosphate synthase (glutamine-hydrolyzing) (EC 6.3.5.5); carbamoyl-phosphate synthase (ammonia) (EC 6.3.4.16). Genes: carB (Shel_13230, C7N612)
  hydrogencarbonate + L-glutamine + 2 ATP + H2O = carbamoyl phosphate + L-glutamate + 2 ADP + phosphate + 2 H(+) [RHEA:18633]
  hydrogencarbonate + NH4(+) + 2 ATP = carbamoyl phosphate + 2 ADP + phosphate + 2 H(+) [RHEA:18029]

Sub-pathway: L-arginine from L-ornithine and carbamoyl phosphate
Step 2 of 3: argininosuccinate synthase (EC 6.3.4.5). Genes: argG (Shel_26590, C7N3D5)
  L-citrulline + L-aspartate + ATP = 2-(N(omega)-L-arginino)succinate + AMP + diphosphate + H(+) [RHEA:10932]
Step 3 of 3: argininosuccinate lyase (EC 4.3.2.1). Genes: argH (Shel_26580, C7N3D4)
  2-(N(omega)-L-arginino)succinate = fumarate + L-arginine [RHEA:24020]

Not placed at a step:
Other members. Genes: argR (Shel_04740, C7N313)

Pathway: L-arginine biosynthesis (amino-acid biosynthesis) in Slackia heliotrinireducens DSM 20476.
